# Taurine and hypotaurine metabolism - Sphingopyxis indica
KEGG pathway sina00430
Organism: Sphingopyxis indica (Prokaryotes > Bacteria > Alphaproteobacteria > Sphingopyxis)
Derived from the reference map by orthology, which does not show that the pathway is active here.
Only part of this genome's gene assignments is listed here.
Class: Metabolism > Metabolism of other amino acids

Phosphate acetyltransferase-acetate kinase pathway, acetyl-CoA => acetate (module M00579, complete in this genome):
1) Acetyl-CoA <=> Acetyl phosphate. Acetyl-CoA + Orthophosphate <=> CoA + Acetyl phosphate (R00230, EC 2.3.1.8). Catalysed by phosphate acetyltransferase: KNJ79_09140.
2) Acetyl phosphate <=> Acetate. ATP + Acetate <=> ADP + Acetyl phosphate (R00315, EC 2.7.2.1). Catalysed by acetate kinase: KNJ79_09145.

Further reactions:
L-Glutamate => 2-Oxoglutarate. L-Glutamate + NAD+ + H2O <=> 2-Oxoglutarate + Ammonia + NADH + H+ (R00243, EC 1.4.1.2). Catalysed by glutamate dehydrogenase: KNJ79_02410.
Taurine => 5-L-Glutamyl-taurine. (5-L-Glutamyl)-peptide + Taurine <=> Peptide + 5-L-Glutamyl-taurine (R01687, EC 2.3.2.2). Catalysed by gamma-glutamyltranspeptidase / glutathione hydrolase: ggt (KNJ79_12985).
L-Alanine <=> Pyruvate. L-Alanine + NAD+ + H2O <=> Pyruvate + Ammonia + NADH + H+ (R00396, EC 1.4.1.1). Catalysed by alanine dehydrogenase: ald (KNJ79_03200).

Modules complete in this genome:
Phosphate acetyltransferase-acetate kinase pathway, acetyl-CoA => acetate (M00579)
